AMP biosynthesis via salvage pathway in Anaerotignum faecicola

Class: Purine metabolism. Proteins placed by automatic annotation (unreviewed entries).

Sub-pathway: AMP from ADP
Step 1 of 1: adenylate kinase (EC 2.7.4.3). Genes: adk (KGMB03357_04060, A0A401LBH2)
  AMP + ATP = 2 ADP [RHEA:12973]

Sub-pathway: AMP from adenine
Step 1 of 1: adenine phosphoribosyltransferase (EC 2.4.2.7). Genes: apt (KGMB03357_02150, A0A401LAN8)
  AMP + diphosphate = 5-phospho-alpha-D-ribose 1-diphosphate + adenine [RHEA:16609]
